EMBL GEMs Pseudophaeobacter arcticus DSM 23566: Purine and Pyrimidine Biosynthesis
Organism: Pseudophaeobacter arcticus DSM 23566
20 reactions and 20 genes.
The model file names no subsystems; reactions are grouped by the subsystem or pathway that their identifiers have in BiGG, VMH, KEGG or MetaCyc, so a group may be only a fragment of its pathway.

1. Adenylosuccinate synthase, EC 6.3.4.4
   L-Aspartate + GTP + IMP -> N6-(1,2-Dicarboxyethyl)-AMP + GDP + 2 H+ + Phosphate  (cytosol)
   Genes: WP_027241025.1

2. Adenylsuccinate lyase, EC 4.3.2.2
   N6-(1,2-Dicarboxyethyl)-AMP <-> AMP + Fumarate  (cytosol)
   Genes: WP_027240058.1

3. Adenylosuccinate lyase, EC 4.3.2.2
   (S)-2-[5-Amino-1-(5-phospho-D-ribosyl)imidazole-4-carboxamido]succinate <-> 5-Amino-1-(5-Phospho-D-ribosyl)imidazole-4-carboxamide + Fumarate  (cytosol)
   Genes: WP_027240058.1

4. Phosphoribosylaminoimidazolecarboxamide formyltransferase, EC 2.1.2.3
   10-Formyltetrahydrofolate + 5-Amino-1-(5-Phospho-D-ribosyl)imidazole-4-carboxamide <-> 5-Formamido-1-(5-phospho-D-ribosyl)imidazole-4-carboxamide + 5,6,7,8-Tetrahydrofolate  (cytosol)
   Genes: WP_027241953.1

5. IMP cyclohydrolase, EC 3.5.4.10
   H2O + IMP <-> 5-Formamido-1-(5-phospho-D-ribosyl)imidazole-4-carboxamide  (cytosol)
   Genes: WP_027241953.1

6. Phosphoribosylglycinamide formyltransferase, EC 2.1.2.2
   10-Formyltetrahydrofolate + N1-(5-Phospho-D-ribosyl)glycinamide <-> N2-Formyl-N1-(5-phospho-D-ribosyl)glycinamide + H+ + 5,6,7,8-Tetrahydrofolate  (cytosol)
   Genes: WP_027240587.1

7. Phosphoribosylformylglycinamidine synthase, EC 6.3.5.3
   ATP + N2-Formyl-N1-(5-phospho-D-ribosyl)glycinamide + L-Glutamine + H2O -> ADP + 2-(Formamido)-N1-(5-phospho-D-ribosyl)acetamidine + L-Glutamate + H+ + Phosphate  (cytosol)
   Genes: WP_027240402.1

8. Phosphoribosylaminoimidazole synthase, EC 6.3.3.1
   ATP + 2-(Formamido)-N1-(5-phospho-D-ribosyl)acetamidine -> ADP + 5-amino-1-(5-phospho-D-ribosyl)imidazole + 2 H+ + Phosphate  (cytosol)
   Genes: WP_027240588.1

9. Aspartate carbamoyltransferase, EC 2.1.3.2
   L-Aspartate + Carbamoyl phosphate -> N-Carbamoyl-L-aspartate + H+ + Phosphate  (cytosol)
   Genes: WP_036785178.1

10. Dihydroorotase, EC 3.5.2.3
   (S)-Dihydroorotate + H2O <-> N-Carbamoyl-L-aspartate + H+  (cytosol)
   Genes: WP_027241573.1 or WP_051360631.1

11. CTP synthase (glutamine), EC 6.3.4.2
   ATP + L-Glutamine + H2O + UTP -> ADP + CTP + L-Glutamate + 2 H+ + Phosphate  (cytosol)
   Genes: WP_027241029.1

12. Dihydroorotic acid (menaquinone-8)
   (S)-Dihydroorotate + Menaquinone 8 -> Menaquinol 8 + Orotate  (cytosol)

13. Orotate phosphoribosyltransferase, EC 2.4.2.10
   Orotidine 5'-phosphate + Diphosphate <-> Orotate + 5-Phospho-alpha-D-ribose 1-diphosphate  (cytosol)
   Genes: WP_027239797.1

14. Glutamine phosphoribosyldiphosphate amidotransferase, EC 2.4.2.14
   L-Glutamine + H2O + 5-Phospho-alpha-D-ribose 1-diphosphate -> L-Glutamate + Diphosphate + 5-Phospho-beta-D-ribosylamine  (cytosol)
   Genes: WP_027239786.1

15. Phosphoribosylglycinamide synthase, EC 6.3.4.13
   ATP + Glycine + 5-Phospho-beta-D-ribosylamine <-> ADP + N1-(5-Phospho-D-ribosyl)glycinamide + H+ + Phosphate  (cytosol)
   Genes: WP_027240588.1 or WP_027241007.1

16. IMP dehydrogenase, EC 1.1.1.205
   H2O + IMP + NAD+ -> H+ + NADH + Xanthosine 5'-phosphate  (cytosol)
   Genes: WP_027238327.1 or WP_027240206.1

17. GMP synthase, EC 6.3.5.2
   ATP + Ammonium + Xanthosine 5'-phosphate -> AMP + GMP + 2 H+ + Diphosphate  (cytosol)
   Genes: WP_027240728.1 or WP_027241461.1

18. GMP synthase, EC 6.3.5.2
   ATP + L-Glutamine + H2O + Xanthosine 5'-phosphate -> AMP + L-Glutamate + GMP + 2 H+ + Diphosphate  (cytosol)
   Genes: WP_027240147.1 or WP_027240728.1 or WP_027241461.1

19. Orotidine-5'-phosphate decarboxylase, EC 4.1.1.23
   H+ + Orotidine 5'-phosphate -> CO2 + UMP  (cytosol)
   Genes: WP_027241908.1

20. Phosphoribosylaminoimidazolesuccinocarboxamide synthase, EC 6.3.2.6
   5-amino-1-(5-phospho-D-ribosyl)imidazole-4-carboxylate + L-Aspartate + ATP -> (S)-2-[5-Amino-1-(5-phospho-D-ribosyl)imidazole-4-carboxamido]succinate + ADP + H+ + Phosphate  (cytosol)
   Genes: WP_027240575.1